Cortisol synthesis and secretion - Molossus molossus (Pallas's mastiff bat)
KEGG pathway mmf04927
Organism: Molossus molossus (Pallas's mastiff bat) (Eukaryotes > Animals > Mammals > Chiroptera)
The steps and any description are KEGG's general ones. This genome's genes are matched to them by orthology.
Class: Organismal Systems > Endocrine system

Interactions and regulation (reference wiring, genes placed by orthology)
MC2R binds MRAP.
POMC activates MC2R.
MC2R activates GNAS/118618304 [GNAS].
GNAS/118618304 [GNAS] activates ADCY1 group (ADCY1, ADCY2, ADCY3, ADCY4, ADCY5, ADCY6, ADCY7, ADCY8, ADCY9).
ADCY1 group activates 3',5'-Cyclic AMP.
3',5'-Cyclic AMP activates PRKACA/PRKACB.
PRKACA/PRKACB inhibits KCNK2.
PRKACA/PRKACB activates NR5A1, NR4A1, SP1, PBX1 and CREB1 group (CREB1, ATF2, ATF4, CREB3L3, CREB3L2, CREB3L1, CREB3, CREB3L4, CREB5, ATF6B).
NR5A1 induces expression of 118643316 [CYP11B1], 118631983 [CYP17A], STAR and NCEH1.
KCNK2 indirectly activates CACNA1G/CACNA1H/CACNA1I.
CREB1 group induces expression of STAR, 118643316 [CYP11B1], 118631983 [CYP17A] and NCEH1.
PBX1 induces expression of 118643316 [CYP11B1], 118631983 [CYP17A], STAR and NCEH1.
SP1 induces expression of 118643316 [CYP11B1], 118631983 [CYP17A], STAR and NCEH1.
NR4A1 induces expression of 118643316 [CYP11B1], 118631983 [CYP17A], STAR and NCEH1.
AGT activates AGTR1.
AGTR1 activates GNAQ/GNA11.
GNAQ/GNA11 activates PLCB1 group (PLCB1, PLCB4, PLCB3, PLCB2).
GNAQ/GNA11 indirectly inhibits KCNK2.
PLCB1 group activates D-myo-Inositol 1,4,5-trisphosphate.
D-myo-Inositol 1,4,5-trisphosphate activates ITPR1/ITPR2/ITPR3.
NR0B1 inhibits NR5A1.
Calcium cation inhibits KCNK2.

Genes
118637661: 3 beta-hydroxysteroid dehydrogenase/Delta 5-->4-isomerase-like [K00070; EC 1.1.1.145, 5.3.3.1]
118643316: cytochrome P450 11B1 [K00497; EC 1.14.15.4]
118641290: cholesterol side-chain cleavage enzyme [K00498; EC 1.14.15.6]
118631983: steroid 17-alpha-hydroxylase/17 [K00512; EC 1.14.14.19, 1.14.14.32]
118621110: steroid 21-hydroxylase [K00513; EC 1.14.14.16]
AGTR1 (118617533): type-1 angiotensin II receptor [K04166]
MC2R (118619217): adrenocorticotropic hormone receptor [K04200]
PRKACA (118615793): cAMP-dependent protein kinase catalytic subunit alpha [K04345; EC 2.7.11.11]
PRKACB (118626166): cAMP-dependent protein kinase catalytic subunit beta isoform X1 [K04345; EC 2.7.11.11]
ATF4 (118623538): cyclic AMP-dependent transcription factor ATF-4 [K04374]
ATF2 (118625175): cyclic AMP-dependent transcription factor ATF-2 isoform X1 [K04450]
NR4A1 (118623887): nuclear receptor subfamily 4 group A member 1 [K04465]
GNAS (118618303): guanine nucleotide-binding protein G(s) subunit alpha isoforms XLas isoform X1 [K04632]
118618304: neuroendocrine secretory protein 55-like [K04632]
GNAQ (118629502): guanine nucleotide-binding protein G(q) subunit alpha isoform X1 [K04634]
GNA11 (118615876): guanine nucleotide-binding protein subunit alpha-11 [K04635]
SP1 (118623453): transcription factor Sp1 [K04684]
CACNA1C (118624255): voltage-dependent L-type calcium channel subunit alpha-1C isoform X1 [K04850]
CACNA1D (118632910): voltage-dependent L-type calcium channel subunit alpha-1D [K04851]
CACNA1F (118635608): LOW QUALITY PROTEIN: voltage-dependent L-type calcium channel subunit alpha-1F [K04853]
CACNA1G (118633936): voltage-dependent T-type calcium channel subunit alpha-1G isoform X1 [K04854]
CACNA1H (118642159): voltage-dependent T-type calcium channel subunit alpha-1H [K04855]
CACNA1I (118623513): voltage-dependent T-type calcium channel subunit alpha-1I [K04856]
CACNA1S (118640543): voltage-dependent L-type calcium channel subunit alpha-1S [K04857]
KCNA4 (118628251): potassium voltage-gated channel Shaker-related subfamily A member 4 [K04877]
KCNK2 (118637323): potassium channel subfamily K member 2 [K04913]
KCNK3 (118630963): potassium channel subfamily K member 3 [K04914]
ITPR1 (118632878): inositol 1,4,5-trisphosphate receptor type 1 isoform X1 [K04958]
ITPR2 (118623451): inositol 1,4,5-trisphosphate receptor type 2 isoform X1 [K04959]
ITPR3 (118621173): inositol 1,4,5-trisphosphate receptor type 3 [K04960]
POMC (118630978): pro-opiomelanocortin [K05228]
PLCB1 (118618293): 1-phosphatidylinositol 4,5-bisphosphate phosphodiesterase beta-1 [K05858; EC 3.1.4.11]
PLCB4 (118618784): 1-phosphatidylinositol 4,5-bisphosphate phosphodiesterase beta-4 [K05858; EC 3.1.4.11]
PLCB3 (118628278): 1-phosphatidylinositol 4,5-bisphosphate phosphodiesterase beta-3 [K05858; EC 3.1.4.11]
PLCB2 (118632151): 1-phosphatidylinositol 4,5-bisphosphate phosphodiesterase beta-2 [K05858; EC 3.1.4.11]
CREB1 (118624959): cyclic AMP-responsive element-binding protein 1 isoform X1 [K05870]
ADCY1 (118620164): adenylate cyclase type 1 [K08041; EC 4.6.1.1]
ADCY2 (118642779): adenylate cyclase type 2 [K08042; EC 4.6.1.1]
ADCY3 (118630645): adenylate cyclase type 3 [K08043; EC 4.6.1.1]
ADCY4 (118631458): adenylate cyclase type 4 [K08044; EC 4.6.1.1]
ADCY5 (118617134): adenylate cyclase type 5 isoform X1 [K08045; EC 4.6.1.1]
ADCY6 (118623920): adenylate cyclase type 6 isoform X1 [K08046; EC 4.6.1.1]
ADCY7 (118639510): adenylate cyclase type 7 isoform X1 [K08047; EC 4.6.1.1]
ADCY8 (118631528): adenylate cyclase type 8 isoform X1 [K08048; EC 4.6.1.1]
ADCY9 (118642221): adenylate cyclase type 9 [K08049; EC 4.6.1.1]
NR5A1 (118629862): steroidogenic factor 1 isoform X1 [K08560]
NR0B1 (118636690): nuclear receptor subfamily 0 group B member 1 [K08562]
CREB5 (118620061): cyclic AMP-responsive element-binding protein 5 isoform X1 [K09047]
CREB3L3 (118615816): cyclic AMP-responsive element-binding protein 3-like protein 3 isoform X1 [K09048]
CREB3L2 (118620417): cyclic AMP-responsive element-binding protein 3-like protein 2 [K09048]
CREB3L1 (118628166): cyclic AMP-responsive element-binding protein 3-like protein 1 [K09048]
CREB3 (118629628): cyclic AMP-responsive element-binding protein 3 isoform X1 [K09048]
CREB3L4 (118637511): cyclic AMP-responsive element-binding protein 3-like protein 4 isoform X1 [K09048]
ATF6B (118621725): cyclic AMP-dependent transcription factor ATF-6 beta [K09049]
PBX1 (118637565): pre-B-cell leukemia transcription factor 1 isoform X1 [K09355]
AGT (118640739): angiotensinogen [K09821]
LDLR (118615655): low-density lipoprotein receptor [K12473]
SCARB1 (118639923): scavenger receptor class B member 1 isoform X1 [K13885]
NCEH1 (118617242): neutral cholesterol ester hydrolase 1 isoform X1 [K14349; EC 3.1.1.-]
ORAI1 (118639809): calcium release-activated calcium channel protein 1 [K16056]
STAR (118622564): steroidogenic acute regulatory protein, mitochondrial [K16931]
PDE8A (118640912): high affinity cAMP-specific and IBMX-insensitive 3',5'-cyclic phosphodiesterase 8A isoform X1 [K18437; EC 3.1.4.53]
PDE8B (118642234): high affinity cAMP-specific and IBMX-insensitive 3',5'-cyclic phosphodiesterase 8B isoform X1 [K18437; EC 3.1.4.53]
MRAP (118617474): melanocortin-2 receptor accessory protein [K22398]
